Organism: Finegoldia magna ATCC 29328, genome GCF_000010185.1 (Tissierellia); 33 of 33 orthologous groups of one pathway present.

- RplA, Ribosomal protein L1 (COG0081): FMG_RS02840 (WP_002838605.1, 233 aa)
- RplB, Ribosomal protein L2 (COG0090): FMG_RS00815 (WP_002837367.1, 276 aa)
- RplC, Ribosomal protein L3 (COG0087): FMG_RS00800 (WP_002840170.1, 209 aa)
- RplD, Ribosomal protein L4 (COG0088): FMG_RS00805 (WP_002837375.1, 207 aa)
- RplE, Ribosomal protein L5 (COG0094): FMG_RS00860 (WP_002837392.1, 180 aa)
- RplF, Ribosomal protein L6P/L9E (COG0097): FMG_RS00875 (WP_002837386.1, 179 aa)
- RplI, Ribosomal protein L9 (COG0359): FMG_RS00445 (WP_012290168.1, 148 aa)
- RplJ, Ribosomal protein L10 (COG0244): FMG_RS02850 (WP_002838611.1, 180 aa)
- RplK, Ribosomal protein L11 (COG0080): FMG_RS02835 (WP_002835316.1, 141 aa)
- RplL, Ribosomal protein L7/L12 (COG0222): FMG_RS02855 (WP_012290468.1, 123 aa)
- RplM, Ribosomal protein L13 (COG0102): FMG_RS07765 (WP_002838046.1, 143 aa)
- RplN, Ribosomal protein L14 (COG0093): FMG_RS00850 (WP_002836120.1, 122 aa)
- RplO, Ribosomal protein L15 (COG0200): FMG_RS00895 (WP_002840173.1, 149 aa)
- RplP, Ribosomal protein L16/L10AE (COG0197): FMG_RS00835 (WP_002836117.1, 147 aa)
- RplQ, Ribosomal protein L17 (COG0203): FMG_RS00940 (WP_002837396.1, 131 aa)
- RplR, Ribosomal protein L18 (COG0256): FMG_RS00880 (WP_002837380.1, 120 aa)
- RplS, Ribosomal protein L19 (COG0335): FMG_RS02790 (WP_002835325.1, 115 aa)
- RplT, Ribosomal protein L20 (COG0292): FMG_RS03790 (WP_002838114.1, 117 aa)
- RplU, Ribosomal protein L21 (COG0261): FMG_RS01940 (WP_002838776.1, 102 aa)
- RplV, Ribosomal protein L22 (COG0091): FMG_RS00825 (WP_002836114.1, 112 aa)
- RplW, Ribosomal protein L23 (COG0089): FMG_RS00810 (WP_002836110.1, 96 aa)
- RplX, Ribosomal protein L24 (COG0198): FMG_RS00855 (WP_002837398.1, 102 aa)
- RplY, Ribosomal protein L25 (general stress protein Ctc) (COG1825): FMG_RS05970 (WP_002837265.1, 212 aa)
- RpmA, Ribosomal protein L27 (COG0211): FMG_RS01950 (WP_035109683.1, 94 aa)
- RpmB, Ribosomal protein L28 (COG0227): FMG_RS03650 (WP_002836298.1, 71 aa)
- RpmC, Ribosomal protein L29 (COG0255): FMG_RS00840 (WP_002836118.1, 68 aa)
- RpmD, Ribosomal protein L30/L7E (COG1841): FMG_RS00890 (WP_002836132.1, 60 aa)
- RpmE, Ribosomal protein L31 (COG0254): FMG_RS05755 (WP_002836835.1, 67 aa)
- RpmF, Ribosomal protein L32 (COG0333): FMG_RS04565 (WP_002837903.1, 62 aa)
- RpmG, Ribosomal protein L33 (COG0267): FMG_RS02820 (WP_002835319.1, 49 aa)
- RpmH, Ribosomal protein L34 (COG0230): FMG_RS08515 (WP_002835948.1, 44 aa)
- RpmI, Ribosomal protein L35 (COG0291): FMG_RS03785 (WP_002838103.1, 63 aa)
- RpmJ, Ribosomal protein L36 (COG0257): FMG_RS00920 (WP_002836138.1, 37 aa)

Pathway or system: Ribosome 50S subunit.
